Pathway: Peptidoglycan biosynthesis - Streptomyces tubbatahanensis
KEGG pathway stub00550
Organism: Streptomyces tubbatahanensis (Prokaryotes > Bacteria > Actinomycetota > Streptomyces)
The steps and any description are KEGG's general ones. This genome's genes are matched to them by orthology.
Class: Metabolism > Glycan biosynthesis and metabolism

[Reactions]
  UDP-N-acetyl-alpha-D-glucosamine => UDP-N-acetyl-3-(1-carboxyvinyl)-D-glucosamine. Phosphoenolpyruvate + UDP-N-acetyl-alpha-D-glucosamine <=> UDP-N-acetyl-3-(1-carboxyvinyl)-D-glucosamine + Orthophosphate (R00660, EC 2.5.1.7). Catalysed by UDP-N-acetylglucosamine 1-carboxyvinyltransferase: MMF93_26020, murA (MMF93_12760).
  UDP-N-acetyl-3-(1-carboxyvinyl)-D-glucosamine => UDP-N-acetylmuramate. UDP-N-acetylmuramate + NAD+ <=> UDP-N-acetyl-3-(1-carboxyvinyl)-D-glucosamine + NADH + H+ (R03191, EC 1.3.1.98). Catalysed by UDP-N-acetylmuramate dehydrogenase: MMF93_19575.
  UDP-N-acetylmuramate => UDP-N-acetylmuramoyl-L-alanine. ATP + UDP-N-acetylmuramate + L-Alanine <=> ADP + Orthophosphate + UDP-N-acetylmuramoyl-L-alanine (R03193, EC 6.3.2.8). Catalysed by UDP-N-acetylmuramate--alanine ligase: murC (MMF93_26255).
  UDP-N-acetylmuramoyl-L-alanine => UDP-N-acetylmuramoyl-L-alanyl-D-glutamate. ATP + UDP-N-acetylmuramoyl-L-alanine + D-Glutamate <=> ADP + Orthophosphate + UDP-N-acetylmuramoyl-L-alanyl-D-glutamate (R02783, EC 6.3.2.9). Catalysed by UDP-N-acetylmuramoylalanine--D-glutamate ligase: murD (MMF93_08535).
  UDP-N-acetylmuramoyl-L-alanyl-gamma-D-glutamyl-L-lysine + D-Alanyl-D-alanine => UDPMurNAc(oyl-L-Ala-D-gamma-Glu-L-Lys-D-Ala-D-Ala). ATP + UDP-N-acetylmuramoyl-L-alanyl-gamma-D-glutamyl-L-lysine + D-Alanyl-D-alanine <=> ADP + Orthophosphate + UDPMurNAc(oyl-L-Ala-D-gamma-Glu-L-Lys-D-Ala-D-Ala) (R04573, EC 6.3.2.10). Catalysed by UDP-N-acetylmuramoyl-tripeptide--D-alanyl-D-alanine ligase: murF (MMF93_08545).
  UDPMurNAc(oyl-L-Ala-D-gamma-Glu-L-Lys-D-Ala-D-Ala) + di-trans,poly-cis-Undecaprenyl phosphate => MurAc(oyl-L-Ala-D-gamma-Glu-L-Lys-D-Ala-D-Ala)-diphospho-undecaprenol. UDPMurNAc(oyl-L-Ala-D-gamma-Glu-L-Lys-D-Ala-D-Ala) + di-trans,poly-cis-Undecaprenyl phosphate <=> UMP + MurAc(oyl-L-Ala-D-gamma-Glu-L-Lys-D-Ala-D-Ala)-diphospho-undecaprenol (R05629, EC 2.7.8.13). Catalysed by phospho-N-acetylmuramoyl-pentapeptide-transferase: mraY (MMF93_08540).
  MurAc(oyl-L-Ala-D-gamma-Glu-L-Lys-D-Ala-D-Ala)-diphospho-undecaprenol => Undecaprenyl-diphospho-N-acetylmuramoyl-(N-acetylglucosamine)-L-alanyl-gamma-D-glutamyl-L-lysyl-D-alanyl-D-alanine. MurAc(oyl-L-Ala-D-gamma-Glu-L-Lys-D-Ala-D-Ala)-diphospho-undecaprenol + UDP-N-acetyl-alpha-D-glucosamine <=> Undecaprenyl-diphospho-N-acetylmuramoyl-(N-acetylglucosamine)-L-alanyl-gamma-D-glutamyl-L-lysyl-D-alanyl-D-alanine + UDP (R05662, EC 2.4.1.227). Catalysed by UDP-N-acetylglucosamine--N-acetylmuramyl-(pentapeptide) pyrophosphoryl-undecaprenol N-acetylglucosamine transferase: MMF93_23250, murG (MMF93_08525).
  Undecaprenyl-diphospho-N-acetylmuramoyl-(N-acetylglucosamine)-L-alanyl-gamma-D-glutamyl-L-lysyl-D-alanyl-D-alanine => Undecaprenyl-diphospho-N-acetylmuramoyl-(N-acetylglucosamine)-L-alanyl-D-isoglutaminyl-L-lysyl-D-alanyl-D-alanine. ATP + Undecaprenyl-diphospho-N-acetylmuramoyl-(N-acetylglucosamine)-L-alanyl-gamma-D-glutamyl-L-lysyl-D-alanyl-D-alanine + Ammonia <=> ADP + Orthophosphate + Undecaprenyl-diphospho-N-acetylmuramoyl-(N-acetylglucosamine)-L-alanyl-D-isoglutaminyl-L-lysyl-D-alanyl-D-alanine (R05030, EC 6.3.5.13). Catalysed by lipid II isoglutaminyl synthase (glutamine-hydrolysing): MMF93_03415; lipid II isoglutaminyl synthase (glutamine-hydrolysing): MMF93_03410.
  UDP-N-acetylmuramoyl-L-alanyl-D-glutamate => UDP-N-acetylmuramoyl-L-alanyl-gamma-D-glutamyl-meso-2,6-diaminopimelate. ATP + UDP-N-acetylmuramoyl-L-alanyl-D-glutamate + meso-2,6-Diaminoheptanedioate <=> ADP + Orthophosphate + UDP-N-acetylmuramoyl-L-alanyl-gamma-D-glutamyl-meso-2,6-diaminopimelate (R02788, EC 6.3.2.13). Catalysed by UDP-N-acetylmuramoyl-L-alanyl-D-glutamate--2,6-diaminopimelate ligase: MMF93_00940, MMF93_08550.
  UDP-N-acetylmuramoyl-L-alanyl-gamma-D-glutamyl-meso-2,6-diaminopimelate + D-Alanyl-D-alanine => UDP-N-acetylmuramoyl-L-alanyl-D-glutamyl-6-carboxy-L-lysyl-D-alanyl-D-alanine. ATP + UDP-N-acetylmuramoyl-L-alanyl-gamma-D-glutamyl-meso-2,6-diaminopimelate + D-Alanyl-D-alanine <=> ADP + Orthophosphate + UDP-N-acetylmuramoyl-L-alanyl-D-glutamyl-6-carboxy-L-lysyl-D-alanyl-D-alanine (R04617, EC 6.3.2.10). Catalysed by UDP-N-acetylmuramoyl-tripeptide--D-alanyl-D-alanine ligase: murF.
  UDP-N-acetylmuramoyl-L-alanyl-D-glutamyl-6-carboxy-L-lysyl-D-alanyl-D-alanine + di-trans,poly-cis-Undecaprenyl phosphate => Undecaprenyl-diphospho-N-acetylmuramoyl-L-alanyl-D-glutamyl-meso-2,6-diaminopimeloyl-D-alanyl-D-alanine. UDP-N-acetylmuramoyl-L-alanyl-D-glutamyl-6-carboxy-L-lysyl-D-alanyl-D-alanine + di-trans,poly-cis-Undecaprenyl phosphate <=> UMP + Undecaprenyl-diphospho-N-acetylmuramoyl-L-alanyl-D-glutamyl-meso-2,6-diaminopimeloyl-D-alanyl-D-alanine (R05630, EC 2.7.8.13). Catalysed by phospho-N-acetylmuramoyl-pentapeptide-transferase: mraY.
  Undecaprenyl-diphospho-N-acetylmuramoyl-L-alanyl-D-glutamyl-meso-2,6-diaminopimeloyl-D-alanyl-D-alanine => Undecaprenyl-diphospho-N-acetylmuramoyl-(N-acetylglucosamine)-L-alanyl-D-glutamyl-meso-2,6-diaminopimeloyl-D-alanyl-D-alanine. Undecaprenyl-diphospho-N-acetylmuramoyl-L-alanyl-D-glutamyl-meso-2,6-diaminopimeloyl-D-alanyl-D-alanine + UDP-N-acetyl-alpha-D-glucosamine <=> Undecaprenyl-diphospho-N-acetylmuramoyl-(N-acetylglucosamine)-L-alanyl-D-glutamyl-meso-2,6-diaminopimeloyl-D-alanyl-D-alanine + UDP (R05032, EC 2.4.1.227). Catalysed by UDP-N-acetylglucosamine--N-acetylmuramyl-(pentapeptide) pyrophosphoryl-undecaprenol N-acetylglucosamine transferase: MMF93_23250, murG.
  UDP-N-acetyl-3-(1-carboxyvinyl)-D-glucosamine => UDP-N-acetylmuramate. UDP-N-acetylmuramate + NADP+ <=> UDP-N-acetyl-3-(1-carboxyvinyl)-D-glucosamine + NADPH + H+ (R03192, EC 1.3.1.98). Catalysed by UDP-N-acetylmuramate dehydrogenase: MMF93_19575.
  D-Alanine <=> D-Alanyl-D-alanine. ATP + 2 D-Alanine <=> ADP + Orthophosphate + D-Alanyl-D-alanine (R01150, EC 6.3.2.4). Catalysed by D-alanine-D-alanine ligase: MMF93_24275.
  trans,trans-Farnesyl diphosphate => di-trans,poly-cis-Undecaprenyl diphosphate. trans,trans-Farnesyl diphosphate + 8 Isopentenyl diphosphate <=> di-trans,poly-cis-Undecaprenyl diphosphate + 8 Diphosphate (R06447, EC 2.5.1.31). Catalysed by undecaprenyl diphosphate synthase: MMF93_10765.
  di-trans,poly-cis-Undecaprenyl diphosphate => di-trans,poly-cis-Undecaprenyl phosphate. di-trans,poly-cis-Undecaprenyl diphosphate + H2O <=> di-trans,poly-cis-Undecaprenyl phosphate + Orthophosphate (R05627, EC 3.6.1.27). Catalysed by undecaprenyl-diphosphatase: MMF93_03795; undecaprenyl-diphosphatase: MMF93_15540.

[Other genes on the map]
  mrdA (MMF93_11130): penicillin-binding protein 2 [K05515; EC 3.4.16.4]
  MMF93_08555: penicillin-binding protein 2 [K03587; EC 3.4.16.4]
  MMF93_07370: penicillin-binding protein 2 [K05364]
  MMF93_16840: penicillin-binding protein 2 [K05364]
  MMF93_32240: serine hydrolase [K07258; EC 3.4.16.4]
  MMF93_12850: serine hydrolase [K07258; EC 3.4.16.4]
  MMF93_14215: D-alanyl-D-alanine carboxypeptidase [K07258; EC 3.4.16.4]
  MMF93_17390: D-alanyl-D-alanine carboxypeptidase [K07258; EC 3.4.16.4]
  MMF93_20465: D-alanyl-D-alanine carboxypeptidase [K07258; EC 3.4.16.4]
  dacB (MMF93_18500): D-alanyl-D-alanine carboxypeptidase/D-alanyl-D-alanine-endopeptidase [K07259; EC 3.4.16.4, 3.4.21.-]
